Organism: Chlamydomonas reinhardtii
Source: MapMan bin assignment (MapMan 3, JGI v5.5)

Bifunctional phosphoribosyl-ATP pyrophosphatase / phosphoribosyl-AMP (1):
- CHLRE_11g481500v5 (uncharacterized protein)

MapMan bin: amino acid metabolism > synthesis > histidine > phosphoribosylformimino-5-aminoimidazole carboxamide ribotide isomerase (BBM II);amino acid metabolism > synthesis > histidine
Parent bin: amino acid metabolism > synthesis > histidine > phosphoribosylformimino-5-aminoimidazole carboxamide ribotide isomerase (BBM II);amino acid metabolism > synthesis
Child terms with annotated genes: amino acid metabolism > synthesis > histidine > phosphoribosylformimino-5-aminoimidazole carboxamide ribotide isomerase (BBM II);amino acid metabolism > synthesis > histidine > bifunctional phosphoribosyl-ATP pyrophosphatase / phosphoribosyl-AMP cyclohydrolase;amino acid metabolism (1)
